A KEGG organism pathway
Organism: Caulobacter henricii (Prokaryotes > Bacteria > Alphaproteobacteria > Caulobacter)
Projected from a reference pathway through KEGG orthologs, so not all of it need apply to this organism.

## Reaction sequence 1
1) L-Glutamate => N-Acetyl-L-glutamate. Acetyl-CoA + L-Glutamate <=> CoA + N-Acetyl-L-glutamate (R00259, EC 2.3.1.1). Catalysed by glutamate N-acetyltransferase / amino-acid N-acetyltransferase: AQ619_03295; N-acetylglutamate synthase: AQ619_10745.
2) N-Acetyl-L-glutamate => N-Acetyl-L-glutamate 5-phosphate. ATP + N-Acetyl-L-glutamate <=> ADP + N-Acetyl-L-glutamate 5-phosphate (R02649, EC 2.7.2.8). Catalysed by acetylglutamate kinase: AQ619_15895.
3) N-Acetyl-L-glutamate 5-phosphate => N-Acetyl-L-glutamate 5-semialdehyde. N-Acetyl-L-glutamate 5-semialdehyde + Orthophosphate + NADP+ <=> N-Acetyl-L-glutamate 5-phosphate + NADPH + H+ (R03443, EC 1.2.1.38). Catalysed by N-acetyl-gamma-glutamyl-phosphate reductase: AQ619_09860.
4) N-Acetyl-L-glutamate 5-semialdehyde => N-Acetylornithine. N-Acetylornithine + 2-Oxoglutarate <=> N-Acetyl-L-glutamate 5-semialdehyde + L-Glutamate (R02283, EC 2.6.1.11). Catalysed by acetylornithine/N-succinyldiaminopimelate aminotransferase: AQ619_10945.
5) N-Acetylornithine => L-Ornithine. N-Acetylornithine + H2O <=> Acetate + L-Ornithine (R00669, EC 3.5.1.16). Catalysed by acetylornithine deacetylase: AQ619_17315. Alternatively: N-Acetylornithine + L-Glutamate <=> L-Ornithine + N-Acetyl-L-glutamate (R02282, EC 2.3.1.35). Catalysed by glutamate N-acetyltransferase / amino-acid N-acetyltransferase: AQ619_03295.

## Reaction sequence 2
1) Carbamoyl phosphate + L-Ornithine => L-Citrulline. Carbamoyl phosphate + L-Ornithine <=> Orthophosphate + L-Citrulline (R01398, EC 2.1.3.3). Catalysed by ornithine carbamoyltransferase: AQ619_10940.
2) L-Citrulline + L-Aspartate => N-(L-Arginino)succinate. ATP + L-Citrulline + L-Aspartate <=> AMP + Diphosphate + N-(L-Arginino)succinate (R01954, EC 6.3.4.5). Catalysed by argininosuccinate synthase: AQ619_16565.
3) N-(L-Arginino)succinate => L-Arginine + Fumarate. N-(L-Arginino)succinate <=> Fumarate + L-Arginine (R01086, EC 4.3.2.1). Catalysed by argininosuccinate lyase: AQ619_10755.

## Reaction sequence 3 (genes listed for only part of it)
1) Ammonia => L-Glutamine. ATP + L-Glutamate + Ammonia <=> ADP + Orthophosphate + L-Glutamine (R00253, EC 6.3.1.2). Catalysed by glutamine synthetase: AQ619_14495, AQ619_14530, glnA (AQ619_08365).
2) L-Glutamine => Carbamoyl phosphate. 2 ATP + L-Glutamine + HCO3- + H2O <=> 2 ADP + Orthophosphate + L-Glutamate + Carbamoyl phosphate (R00575, EC 6.3.5.5). Catalysed by carbamoyl-phosphate synthase large subunit: AQ619_13935; carbamoyl-phosphate synthase small subunit: AQ619_13795.
3) Carbamoyl phosphate => L-Citrulline. Reaction R01398 (AQ619_10940), as in step 1 of reaction sequence 2.
4) L-Citrulline => N-(L-Arginino)succinate. Reaction R01954 (AQ619_16565), as in step 2 of reaction sequence 2.
5) N-(L-Arginino)succinate => L-Arginine. Reaction R01086 (AQ619_10755), as in step 3 of reaction sequence 2.
6) L-Arginine => CO2 + Ammonia. Reaction R13308. No gene is listed for this step.

## Further reactions
* N-Acetyl-L-citrulline => L-Citrulline. N-Acetyl-L-citrulline + H2O <=> Acetate + L-Citrulline (R09107, EC 3.5.1.16). Catalysed by acetylornithine deacetylase: AQ619_17315.
* L-Glutamate <=> Ammonia. L-Glutamate + NAD+ + H2O <=> 2-Oxoglutarate + Ammonia + NADH + H+ (R00243, EC 1.4.1.2). Catalysed by glutamate dehydrogenase: AQ619_16665.
* L-Glutamine => Ammonia. L-Glutamine + H2O <=> L-Glutamate + Ammonia (R00256, EC 3.5.1.2, 6.3.5.5). Catalysed by glutaminase: AQ619_15935; carbamoyl-phosphate synthase large subunit: AQ619_13935; carbamoyl-phosphate synthase small subunit: AQ619_13795; phosphoribosylformylglycinamidine synthase subunit PurQ / glutaminase: AQ619_05350.
* 2-Oxoglutarate => L-Glutamate. L-Aspartate + 2-Oxoglutarate <=> Oxaloacetate + L-Glutamate (R00355, EC 2.6.1.1). Catalysed by aspartate aminotransferase: AQ619_11140.

## Compounds on the reference map, across all species
CO2; Ammonia; L-Glutamate; 2-Oxoglutarate; L-Aspartate; L-Arginine; L-Glutamine; L-Ornithine; Urea; Fumarate; Carbamoyl phosphate; L-Citrulline; N-Acetylornithine; N-Acetyl-L-glutamate; Urea-1-carboxylate; N-Acetyl-L-glutamate 5-semialdehyde; N-(L-Arginino)succinate; N-Acetyl-L-glutamate 5-phosphate; N-Acetyl-L-citrulline; LysW-L-glutamate; LysW-L-glutamyl 5-phosphate; LysW-L-glutamate 5-semialdehyde; LysW-L-ornithine

This pathway is Arginine biosynthesis - Caulobacter henricii.
KEGG pathway chq00220
Class: Metabolism > Amino acid metabolism

## Modules complete in this genome
* Ornithine biosynthesis, glutamate => ornithine (M00028)
* Arginine biosynthesis, ornithine => arginine (M00844)

## Related pathways
* Citrate cycle (TCA cycle); Pyrimidine metabolism; Alanine, aspartate and glutamate metabolism; Arginine and proline metabolism; D-Amino acid metabolism; Nitrogen metabolism
